A KEGG organism pathway
Organism: Aquabacterium olei (Prokaryotes > Bacteria > Betaproteobacteria > Aquabacterium)
Projected from a reference pathway through KEGG orthologs, so not all of it need apply to this organism.

[Reactions]
L-Formylkynurenine => L-Kynurenine. L-Formylkynurenine + H2O <=> Formate + L-Kynurenine (R01959, EC 3.5.1.9). Catalysed by arylformamidase: DEH84_06645.
3-Hydroxyanthranilate => Cinnavalininate. 2 3-Hydroxyanthranilate + 4 Oxygen <=> Cinnavalininate + 2 Superoxide + 2 Hydrogen peroxide + 2 H+ (R02670, EC 1.11.1.21, 1.11.1.6). Catalysed by catalase: DEH84_16350, DEH84_08525, DEH84_18490; catalase-peroxidase: katG (DEH84_17740).
Indole-3-acetaldehyde => Indole-3-acetate. Indole-3-acetaldehyde + NAD+ + H2O <=> Indole-3-acetate + NADH + H+ (R02678, EC 1.2.1.3). Catalysed by aldehyde dehydrogenase (NAD+): DEH84_04290.
(Indol-3-yl)acetamide => Indole-3-acetate. (Indol-3-yl)acetamide + H2O <=> Indole-3-acetate + Ammonia (R03096, EC 3.5.1.4). Catalysed by amidase: DEH84_18800, DEH84_04545.
3-Indoleacetonitrile => Indole-3-acetate. 3-Indoleacetonitrile + 2 H2O <=> Indole-3-acetate + Ammonia (R03093, EC 3.5.5.1). Catalysed by nitrilase: DEH84_18515.
Formylanthranilate => Anthranilate. Formylanthranilate + H2O <=> Formate + Anthranilate (R00988, EC 3.5.1.9). Catalysed by arylformamidase: DEH84_06645.
2-Oxoadipate => Glutaryl-CoA. 2-Oxoadipate + CoA + NAD+ <=> Glutaryl-CoA + CO2 + NADH + H+ (R01933, EC 1.2.1.-). Catalysed by dihydrolipoyl dehydrogenase: lpdA (DEH84_08945), lpdA (DEH84_09070); 2-oxoglutarate dehydrogenase E2 component (dihydrolipoamide succinyltransferase): DEH84_08940.
Glutaryl-CoA => Crotonoyl-CoA. Glutaryl-CoA + Electron-transferring flavoprotein <=> Crotonoyl-CoA + Reduced electron-transferring flavoprotein + CO2 (R02488, EC 1.3.8.6). Catalysed by glutaryl-CoA dehydrogenase: DEH84_15650, DEH84_15710.
Crotonoyl-CoA => (S)-3-Hydroxybutanoyl-CoA. (S)-3-Hydroxybutanoyl-CoA <=> Crotonoyl-CoA + H2O (R03026, EC 4.2.1.17). Catalysed by enoyl-CoA hydratase: DEH84_14475; 3-hydroxyacyl-CoA dehydrogenase / enoyl-CoA hydratase / 3-hydroxybutyryl-CoA epimerase: DEH84_16665.
(S)-3-Hydroxybutanoyl-CoA => Acetoacetyl-CoA. (S)-3-Hydroxybutanoyl-CoA + NAD+ <=> Acetoacetyl-CoA + NADH + H+ (R01975, EC 1.1.1.35). Catalysed by 3-hydroxyacyl-CoA dehydrogenase / enoyl-CoA hydratase / 3-hydroxybutyryl-CoA epimerase: DEH84_16665.
Acetoacetyl-CoA => Acetyl-CoA. 2 Acetyl-CoA <=> CoA + Acetoacetyl-CoA (R00238, EC 2.3.1.9). Catalysed by acetyl-CoA C-acetyltransferase: DEH84_12005, DEH84_16670, DEH84_09305, DEH84_02145, DEH84_02235, DEH84_15695, DEH84_11610.
5-Hydroxy-N-formylkynurenine => 5-Hydroxykynurenine. 5-Hydroxy-N-formylkynurenine + H2O <=> 5-Hydroxykynurenine + Formate (R04911, EC 3.5.1.9). Catalysed by arylformamidase: DEH84_06645.
5-Hydroxyindoleacetaldehyde => 5-Hydroxyindoleacetate. 5-Hydroxyindoleacetaldehyde + NAD+ + H2O <=> 5-Hydroxyindoleacetate + H+ + NADH (R04903, EC 1.2.1.3). Catalysed by aldehyde dehydrogenase (NAD+): DEH84_04290.

Name of this pathway: Tryptophan metabolism - Aquabacterium olei
KEGG pathway aon00380
Class: Metabolism > Amino acid metabolism
